Pathway: C5-Branched dibasic acid metabolism - Rathayibacter iranicus
KEGG pathway ria00660
Organism: Rathayibacter iranicus (Prokaryotes > Bacteria > Actinomycetota > Rathayibacter)
Derived from the reference map by orthology, which does not show that the pathway is active here.
Class: Metabolism > Carbohydrate metabolism

[Isoleucine biosynthesis, pyruvate => 2-oxobutanoate (module M00535, partly present)]
1. Pyruvate => (R)-2-Methylmalate. Reaction R07399. No gene is listed for this step.
2. (R)-2-Methylmalate <=> 2-Methylmaleate. (R)-2-Methylmalate <=> 2-Methylmaleate + H2O (R03896, EC 4.2.1.35). Catalysed by 3-isopropylmalate/(R)-2-methylmalate dehydratase large subunit: leuC (C7V51_06245); 3-isopropylmalate/(R)-2-methylmalate dehydratase small subunit: leuD (C7V51_06240).
3. 2-Methylmaleate <=> D-erythro-3-Methylmalate. 2-Methylmaleate + H2O <=> D-erythro-3-Methylmalate (R03898, EC 4.2.1.35). Catalysed by 3-isopropylmalate/(R)-2-methylmalate dehydratase large subunit: leuC; 3-isopropylmalate/(R)-2-methylmalate dehydratase small subunit: leuD.
4. D-erythro-3-Methylmalate <=> 2-Oxobutanoate. 2-Oxobutanoate + CO2 + NADH + H+ <=> D-erythro-3-Methylmalate + NAD+ (R00994, EC 1.1.1.85). Catalysed by 3-isopropylmalate dehydrogenase: C7V51_01320.

[Further reactions]
- Pyruvate => (S)-2-Acetolactate. (S)-2-Acetolactate + CO2 <=> 2 Pyruvate (R00226, EC 2.2.1.6). Catalysed by acetolactate synthase I/II/III large subunit: C7V51_01210; acetolactate synthase I/III small subunit: C7V51_01215.
- Itaconate <=> Itaconyl-CoA. ATP + Itaconate + CoA <=> ADP + Orthophosphate + Itaconyl-CoA (R02404, EC 6.2.1.5). Catalysed by succinyl-CoA synthetase alpha subunit: C7V51_08985; succinyl-CoA synthetase beta subunit: C7V51_08990.
